Organism: Pisum sativum
Source: MapMan bin assignment (PLAZA 5.0)

Non-haem ferritin (5):
Psat2g030280, Psat3g124720, Psat2g030160, Psat7g247120, Psat5g171400

Transporter (1):
Psat6g219200

Transporter (2):
Psat3g112360, Psat7g007520

MapMan bin: Nutrient uptake > metal homeostasis > iron > iron storage
Identifier: 25.4.2.4
Parent bin: Nutrient uptake > metal homeostasis > iron
Child terms with annotated genes: Nutrient uptake > metal homeostasis > iron > iron storage > non-haem ferritin (5); Nutrient uptake > metal homeostasis > iron > iron storage > iron transporter (PIC) (1); Nutrient uptake > metal homeostasis > iron > iron storage > iron transporter (VIT) (2)
